CTP biosynthesis via salvage pathway in Phytophthora infestans T30-4

Class: Pyrimidine metabolism. Proteins placed by automatic annotation (unreviewed entries).

Sub-pathway: CTP from cytidine
Step 1 of 3: uridine/cytidine kinase (EC 2.7.1.48). Genes: PITG_12121 (D0NJ34)
  cytidine + ATP = CMP + ADP + H(+) [RHEA:24674]
  uridine + ATP = UMP + ADP + H(+) [RHEA:16825]
